EMBL GEMs Halomonas halodenitrificans DSM 735: Glycine, serine and threonine metabolism
Organism: Halomonas halodenitrificans DSM 735
3 reactions and 3 genes.
The model file names no subsystems; reactions are grouped by the subsystem or pathway that their identifiers have in BiGG, VMH, KEGG or MetaCyc, so a group may be only a fragment of its pathway.

1. Betaine-aldehyde dehydrogenase (BETALDHx), EC 1.2.1.8
   Betaine aldehyde + H2O + NAD+ -> Glycine betaine + 2 H+ + NADH  (cytosol)
   Genes: WP_027960461.1 or WP_027962720.1

2. Glycine-cleavage complex (GCCa), EC 1.4.4.2
   Glycine + H+ + Lipoylprotein -> CO2 + S Aminomethyldihydrolipoylprotein  (cytosol)

3. SER AL (SER_AL), EC 4.3.1.19
   L-Serine -> H+ + Pyruvate + Ammonia  (cytosol)
   Genes: WP_027960534.1